Organism: Actinomadura rudentiformis. Proteins placed by automatic annotation (unreviewed entries).

Member. Genes: F8566_43010 (A0A6H9YGH2)
  1,2-di-(9Z-octadecenoyl)-sn-glycero-3-cytidine-5'-diphosphate + 1D-myo-inositol 3-phosphate = 1,2-di-(9Z-octadecenoyl)-sn-glycero-3-phospho-(1D-myo-inositol-3-phosphate) + CMP + H(+) [RHEA:61216]
  a CDP-1,2-diacyl-sn-glycerol + 1D-myo-inositol 3-phosphate = a 1,2-diacyl-sn-glycero-3-phospho-(1D-myo-inositol-3-phosphate) + CMP + H(+) [RHEA:60504]

Pathway: phosphatidylinositol phosphate biosynthesis (phospholipid metabolism) in Actinomadura rudentiformis.
